Organism: Micromonospora mirobrigensis. Proteins placed by automatic annotation (unreviewed entries).

Sub-pathway: 2-amino-4-hydroxy-6-hydroxymethyl-7,8-dihydropteridine diphosphate from 7,8-dihydroneopterin triphosphate
Step 3 of 4: dihydroneopterin aldolase (EC 4.1.2.25). Genes: GA0070564_106148 (A0A1C4ZQ25)
  7,8-dihydroneopterin = 6-hydroxymethyl-7,8-dihydropterin + glycolaldehyde [RHEA:10540]
Step 4 of 4: 2-amino-4-hydroxy-6-hydroxymethyldihydropteridine diphosphokinase (EC 2.7.6.3). Genes: GA0070564_106149 (A0A1C4ZPV2)
  6-hydroxymethyl-7,8-dihydropterin + ATP = (7,8-dihydropterin-6-yl)methyl diphosphate + AMP + H(+) [RHEA:11412]

Sub-pathway: 7,8-dihydrofolate from 2-amino-4-hydroxy-6-hydroxymethyl-7,8-dihydropteridine diphosphate and 4-aminobenzoate
Step 1 of 2: dihydropteroate synthase (EC 2.5.1.15). Genes: GA0070564_106147 (A0A1C4ZPL7)
  (7,8-dihydropterin-6-yl)methyl diphosphate + 4-aminobenzoate = 7,8-dihydropteroate + diphosphate [RHEA:19949]

Not placed at a step:
Other members. Genes: GA0070564_101850 (A0A1C4UZZ8)

Pathway: tetrahydrofolate biosynthesis (cofactor biosynthesis) in Micromonospora mirobrigensis.
